Organism: Oryza punctata
Source: PlantRegMap
Method: promoter scan with the factor's binding motif, no further support

Genes with the motif in their promoter (147):
EPlOPUG00000000024, EPlOPUG00000000483, EPlOPUG00000000787, EPlOPUG00000000878, EPlOPUG00000000913, EPlOPUG00000001071, EPlOPUG00000001861, EPlOPUG00000002582, EPlOPUG00000002765, EPlOPUG00000003645, EPlOPUG00000003862, EPlOPUG00000003961, EPlOPUG00000004181, EPlOPUG00000004681, EPlOPUG00000005112, OPUNC01G00930, OPUNC01G03860, OPUNC01G04090, OPUNC01G05790, OPUNC01G07740, OPUNC01G08030, OPUNC01G08440, OPUNC01G08960, OPUNC01G09220, OPUNC01G09380,
OPUNC01G10640, OPUNC01G11620, OPUNC01G12750, OPUNC01G14770, OPUNC01G17730, OPUNC01G18310, OPUNC01G21430, OPUNC01G29530, OPUNC01G30700, OPUNC01G32620, OPUNC01G35090, OPUNC01G35980, OPUNC01G41060, OPUNC01G43800, OPUNC02G05600, OPUNC02G06160, OPUNC02G08770, OPUNC02G08780, OPUNC02G10080, OPUNC02G10650, OPUNC02G13480, OPUNC02G13490, OPUNC02G17490, OPUNC02G21900, OPUNC02G21970,
OPUNC02G28830, OPUNC02G29130, OPUNC02G34230, OPUNC03G05790, OPUNC03G06290, OPUNC03G08610, OPUNC03G11770, OPUNC03G14730, OPUNC03G21550, OPUNC03G22060, OPUNC03G23320, OPUNC03G24620, OPUNC03G25520, OPUNC03G25530, OPUNC03G26010, OPUNC03G34480, OPUNC03G37820, OPUNC03G38490, OPUNC04G00170, OPUNC04G02560, OPUNC04G02570, OPUNC04G04910, OPUNC04G05210, OPUNC04G08610, OPUNC04G10760,
OPUNC04G13600, OPUNC04G13930, OPUNC04G16380, OPUNC04G27310, OPUNC05G03120, OPUNC05G03470, OPUNC05G13140, OPUNC05G20160, OPUNC05G25130, OPUNC05G25690, OPUNC06G00570, OPUNC06G00580, OPUNC06G06530, OPUNC06G12090, OPUNC06G12130, OPUNC06G14950, OPUNC06G17520, OPUNC06G23120, OPUNC06G25300, OPUNC07G06640, OPUNC07G07390, OPUNC07G08470, OPUNC07G14150, OPUNC07G14550, OPUNC07G16340,
OPUNC07G20160, OPUNC07G20450, OPUNC07G21380, OPUNC07G21670, OPUNC07G21780, OPUNC07G22160, OPUNC07G23580, OPUNC07G23780, OPUNC07G23810, OPUNC08G01500, OPUNC08G05790, OPUNC08G07420, OPUNC08G08520, OPUNC08G09010, OPUNC08G10350, OPUNC08G14120, OPUNC08G15390, OPUNC08G17340, OPUNC08G20080, OPUNC09G01210, OPUNC09G01600, OPUNC09G04130, OPUNC09G06540, OPUNC09G11050, OPUNC09G11730,
OPUNC09G12550, OPUNC09G18100, OPUNC09G18300, OPUNC10G02240, OPUNC10G02490, OPUNC10G12530, OPUNC10G15280, OPUNC11G02740, OPUNC11G02820, OPUNC11G03190, OPUNC11G04280, OPUNC11G09500, OPUNC11G10140, OPUNC11G10980, OPUNC11G12230, OPUNC11G15160, OPUNC11G15800, OPUNC12G03510, OPUNC12G04310, OPUNC12G06260, OPUNC12G09520, OP_Ba0089L24.58

Regulon: OPUNC01G25930 targets
